Lipopolysaccharide Biosynthesis / Recycling in Thermoanaerobacter cellulolyticus NA10
Subsystem of EMBL GEMs Thermoanaerobacter cellulolyticus NA10, a genome-scale metabolic model of Thermoanaerobacter cellulolyticus NA10. It holds 31 reactions and 7 genes.
The model file names no subsystems; reactions are grouped by the subsystem or pathway that their identifiers have in BiGG, VMH, KEGG or MetaCyc, so a group may be only a fragment of its pathway.

- D-Arabinose 5-phosphate + H2O + Phosphoenolpyruvate => 3-Deoxy-D-manno-octulosonate 8-phosphate + Phosphate in the cytosol. 3-deoxy -D-manno-octulosonic -acid 8-phosphate synthase (EC 2.5.1.55), no gene assigned.
- H2O + 3-Deoxy-D-manno-octulosonate 8-phosphate => 3-Deoxy-D-manno-2-octulosonate + Phosphate in the cytosol. 3-deoxy-manno-octulosonate-8-phosphatase (EC 3.1.3.45), no gene assigned.
- Sedoheptulose 7-phosphate => D-Glycero-D-manno-heptose 7-phosphate in the cytosol. Sedoheptulose 7-phosphate isomerase (EC 5.3.1.28), no gene assigned.
- ATP + D-Glycero-D-manno-heptose 7-phosphate => ADP + D-Glycero-D-manno-heptose 1,7-bisphosphate + H+ in the cytosol. D-glycero-D-manno-heptose 7-phosphate kinase, encoded by WP_045165769.1.
- D-Glycero-D-manno-heptose 1,7-bisphosphate + H2O => D-Glycero-D-manno-heptose 1-phosphate + Phosphate in the cytosol. D-glycero-D-manno-heptose 1,7-bisphosphate phosphatase, no gene assigned.
- ATP + D-Glycero-D-manno-heptose 1-phosphate + H+ => ADP-D-glycero-D-manno-heptose + Diphosphate in the cytosol. D-glycero-D-manno-hepose 1-phosphate adenyltransferase (EC 2.7.7.70), encoded by WP_045165769.1.
- ADP-D-glycero-D-manno-heptose => ADP-L-glycero-D-manno-heptose in the cytosol. ADP-D-glycero-D-manno-heptose epimerase (EC 5.1.3.20), no gene assigned.
- ADP-L-glycero-D-manno-heptose + KDO(2)-lipid (A) => ADP + H+ + Heptosyl-kdo2-lipidA in the cytosol. Heptosyltransferase I (LPS core synthesis) (EC 2.4), no gene assigned.
- ADP-L-glycero-D-manno-heptose + Heptosyl-kdo2-lipidA => ADP + H+ + Heptosyl-heptosyl-kdo2-lipidA in the cytosol. Heptosyltransferase II (LPS core synthesis) (EC 2), no gene assigned.
- Heptosyl-heptosyl-kdo2-lipidA + UDPglucose => H+ + UDP + Glucosyl-heptosyl-heptosyl-kdo2-lipidA in the cytosol. Glucosyltransferase (LPS core synthesis) (glucosyl-(1->4Hep1)-heptosyl-(1->3)-heptosyl-(1->5)-kdo2-lipidA), encoded by WP_045166063.1.
- ADP-L-glycero-D-manno-heptose + Glucosyl-heptosyl-heptosyl-kdo2-lipidA => ADP + H+ + Heptosyl-glucosyl-heptosyl-heptosyl-kdo2-lipidA in the cytosol. Heptosyltransferase (LPS core synthesis) (heptosyl-(1->3Hep2)-glucosyl-(1->4Hep1)-heptosyl-(1->3)-heptosyl-(1->5)-kdo2-lipidA), no gene assigned.
- ATP [cytosol] + H2O [cytosol] + Heptosyl-glucosyl-heptosyl-heptosyl-kdo2-lipidA [cytosol] => ADP [cytosol] + H+ [cytosol] + Phosphate [cytosol] + Heptosyl-glucosyl-heptosyl-heptosyl-kdo2-lipidA [periplasm]. Geobacter metallireucens modelified lipid A transport via ABC system (periplasm), encoded by WP_045166236.1.
- Undecaprenyl phosphate-4-amino-4-deoxy-L-arabinose + Heptosyl-glucosyl-heptosyl-heptosyl-kdo2-lipidA => Undecaprenyl phosphate + 4-Amino-4-deoxy-L-arabinose modified core oligosaccharide lipid A (G. metallireducens, variant 1) in the periplasm. 4-amino-4-deoxy-L-arabinotransferase (LPS lipid A modification, periplasmic face of membrane)), no gene assigned.
- ATP [cytosol] + H2O [cytosol] + 4-Amino-4-deoxy-L-arabinose modified core oligosaccharide lipid A (G. metallireducens, variant 1) [periplasm] => ADP [cytosol] + H+ [cytosol] + Phosphate [cytosol] + 4-Amino-4-deoxy-L-arabinose modified core oligosaccharide lipid A (G. metallireducens, variant 1) [extracellular space]. G. metallireducens core lipid A transport via ABC system (periplasm to extracellular), no gene assigned.
- Undecaprenyl phosphate [periplasm] => Undecaprenyl phosphate [cytosol]. Undecaprenyl phosphate transport (cytoplasm to periplasm), no gene assigned.
- Undecaprenyl phosphate + Uridine 5''-diphospho-{beta}-4-deoxy-4-formamido-L-arabinose => Undecaprenyl phosphate-4-amino-4-formyl-L-arabinose + UDP in the cytosol. Undecaprenyl phosphate-L-Ara4FN transferase, encoded by WP_045164501.1 or WP_045165117.1 or WP_045166408.1.
- H2O + Undecaprenyl phosphate-4-amino-4-formyl-L-arabinose => Formate + Undecaprenyl phosphate-4-amino-4-deoxy-L-arabinose in the cytosol. Undecaprenyl phosphate-L-Ara4FN formylase, no gene assigned.
- Undecaprenyl phosphate-4-amino-4-deoxy-L-arabinose [cytosol] => Undecaprenyl phosphate-4-amino-4-deoxy-L-arabinose [periplasm]. Transport (cytoplasm to periplasm), no gene assigned.
- (R)-3-Hydroxytetradecanoyl-[acyl-carrier protein] + UDP-N-acetyl-D-glucosamine <=> Acyl carrier protein + UDP-3-O-(3-hydroxytetradecanoyl)-N-acetylglucosamine in the cytosol. UDP-N-acetylglucosamine acyltransferase (EC 2.3.1.129), no gene assigned.
- H2O + UDP-3-O-(3-hydroxytetradecanoyl)-N-acetylglucosamine => Acetate + UDP-3-O-(3-hydroxytetradecanoyl)-D-glucosamine in the cytosol. UDP-3-O-acetylglucosamine deacetylase (EC 3.5.1.108), no gene assigned.
- (R)-3-Hydroxytetradecanoyl-[acyl-carrier protein] + UDP-3-O-(3-hydroxytetradecanoyl)-D-glucosamine => Acyl carrier protein + H+ + UDP-2,3-bis(3-hydroxytetradecanoyl)glucosamine in the cytosol. UDP-3-O-(3-hydroxymyristoyl)glucosamine acyltransferase (EC 2.3.1.191), encoded by WP_045164641.1.
- 2,3-Bis(3-hydroxytetradecanoyl)-beta-D-glucosaminyl 1-phosphate + UDP-2,3-bis(3-hydroxytetradecanoyl)glucosamine => H+ + Lipid A Disaccharide + UDP in the cytosol. Lipid A disaccaride synthase (EC 2.4.1.182), no gene assigned.
- ATP + Lipid A Disaccharide => ADP + H+ + 2,3,2'3'-Tetrakis(beta-hydroxymyristoyl)-D-glucosaminyl-1,6-beta-D-glucosamine 1,4'-bisphosphate in the cytosol. Tetraacyldisaccharide 4'kinase (EC 2.7.1.130), no gene assigned.
- CMP-3-deoxy-D-manno-octulosonate + 2,3,2'3'-Tetrakis(beta-hydroxymyristoyl)-D-glucosaminyl-1,6-beta-D-glucosamine 1,4'-bisphosphate => CMP + H+ + KDO-lipid IV(A) in the cytosol. 3-deoxy-D-manno-octulosonic acid transferase (EC 2.4.99.12), no gene assigned.
- CMP-3-deoxy-D-manno-octulosonate + KDO-lipid IV(A) => CMP + H+ + KDO(2)-lipid IV(A) in the cytosol. 3-deoxy-D-manno-octulosonic acid transferase (EC 2.4.99.13), no gene assigned.
- Dodecanoyl-ACP (n-C12:0ACP) + KDO(2)-lipid IV(A) => Acyl carrier protein + KDO(2)-lipid IV(A) with laurate in the cytosol. Endotoxin Synthesis (lauroyl transferase) (EC 2.3.1.241), no gene assigned.
- KDO(2)-lipid IV(A) with laurate + Myristoyl-ACP (n-C14:0ACP) => Acyl carrier protein + KDO(2)-lipid (A) in the cytosol. Endotoxin Synthesis (myristoyl transferase) (EC 2.3.1.243), no gene assigned.
- H2O + UDP-2,3-bis(3-hydroxytetradecanoyl)glucosamine => 2 H+ + 2,3-Bis(3-hydroxytetradecanoyl)-beta-D-glucosaminyl 1-phosphate + UMP in the cytosol. UDP-sugar hydrolase (EC 3.6.1.54), no gene assigned.
- NAD+ + UDP-D-glucuronate => CO2 + NADH + UDP-4-keto-pyranose in the cytosol. UDP-glucuronate C-4'' decarboxylase (EC 1.1.1.305), no gene assigned.
- L-Glutamate + UDP-4-keto-pyranose <=> 2-Oxoglutarate + Uridine 5''-diphospho-{beta}-4-deoxy-4-amino-L-arabinose in the cytosol. UDP-4''-ketopentose:UDP-4-amino-4-deoxy-L-arabinose aminotransferase (EC 2.6.1.87), no gene assigned.
- 10-Formyltetrahydrofolate + Uridine 5''-diphospho-{beta}-4-deoxy-4-amino-L-arabinose => H+ + 5,6,7,8-Tetrahydrofolate + Uridine 5''-diphospho-{beta}-4-deoxy-4-formamido-L-arabinose in the cytosol. UDP-L-Ara4N formyltransferase (EC 2.1.2.13), no gene assigned.